Target: INTS6
Organism: Homo sapiens
Evidence: text mining, prediction, high-throughput screens or automatic expansion of pathway diagrams; not curated as such by hand
Identifier: Q9UL03
Protein name: Integrator complex subunit 6

Text-mined or predicted regulation:
1. Transcription factors without a cited paper, each regulates transcription of INTS6: CEBPA, CTCF, E2F4, EGR1, ETS1, FOS, GATA3, HNF4A, SOX2, STAT1, TFAP2C [PAZAR, DoRothEA confidence D]; FOXA1 [HOCOMOCO, JASPAR, PAZAR, DoRothEA confidence C]; HMGN3, RARA, SOX9, ZBED1, ZFX, ZNF639 [ReMap, DoRothEA confidence D]